Pathway: Phosphotransferase system (PTS) - Gimesia maris
KEGG pathway gmr02060
Organism: Gimesia maris (Prokaryotes > Bacteria > Planctomycetota > Gimesia)
Derived from the reference map by orthology, which does not show that the pathway is active here.
Class: Environmental Information Processing > Membrane transport

Interactions and regulation (reference wiring, genes placed by orthology)
  Key: -> activation, -| inhibition, => induced expression, =| repressed expression, --- binding, -+- dissociation, ..> indirect effect, -/- lost interaction, ... state change.
  ptsI -> ptsH (phosphorylation)
  Nitrogen is linked to fruA_1 (relation type not given)

Genes
  ptsI (GmarT_04500): Phosphoenolpyruvate-protein phosphotransferase [K08483; EC 2.7.3.9]
  ptsH (GmarT_04510): Phosphocarrier protein HPr [K02784]
  fruA_1 (GmarT_04520): PTS system fructose-specific EIIABC component [K02806; EC 2.7.1.-]
